A KEGG organism pathway
Organism: Mycobacterium haemophilum (Prokaryotes > Bacteria > Actinomycetota > Mycobacterium)
The steps and any description are KEGG's general ones. This genome's genes are matched to them by orthology.

[Reactions]
- L-Selenocysteine => L-Alanine + Hydrogen selenide. L-Selenocysteine + Reduced acceptor <=> Hydrogen selenide + L-Alanine + Acceptor (R03599, EC 4.4.1.16). Catalysed by cysteine desulfurase / selenocysteine lyase: B586_09410, B586_13260.
- Selenate => Adenylyl selenate. ATP + Selenate <=> Diphosphate + Adenylyl selenate (R04929, EC 2.7.7.4). Catalysed by bifunctional enzyme CysN/CysC: B586_08010; sulfate adenylyltransferase subunit 2: B586_08005.
- L-Selenocysteine => L-Selenocystathionine. O-Phosphorylhomoserine + L-Selenocysteine <=> L-Selenocystathionine + Orthophosphate (R04944, EC 2.5.1.48). Catalysed by cystathionine gamma-synthase: B586_06990.
- L-Selenocystathionine => Selenohomocysteine. L-Selenocystathionine + H2O <=> Selenohomocysteine + Ammonia + Pyruvate (R04941, EC 4.4.1.13). Catalysed by cysteine-S-conjugate beta-lyase: B586_07895, B586_09740.
- Selenohomocysteine => L-Selenomethionine. Selenohomocysteine + 5-Methyltetrahydropteroyltri-L-glutamate <=> L-Selenomethionine + Tetrahydropteroyltri-L-glutamate (R09365, EC 2.1.1.13, 2.1.1.14). Catalysed by 5-methyltetrahydrofolate--homocysteine methyltransferase: B586_10570; 5-methyltetrahydropteroyltriglutamate--homocysteine methyltransferase: B586_07235.
- L-Selenomethionine => Selenomethionyl-tRNA(Met). ATP + L-Selenomethionine + tRNA(Met) <=> AMP + Diphosphate + Selenomethionyl-tRNA(Met) (R04773, EC 6.1.1.10). Catalysed by methionyl-tRNA synthetase: B586_06645.
- L-Selenocysteine => L-Selenocystathionine. O-Succinyl-L-homoserine + L-Selenocysteine <=> L-Selenocystathionine + Succinate (R04946, EC 2.5.1.48). Catalysed by cystathionine gamma-synthase: B586_06990.
- Selenite => Hydrogen selenide. Hydrogen selenide + 3 NADP+ + 3 H2O <=> Selenite + 3 NADPH + 5 H+ (R03596, EC 1.8.1.9). Catalysed by thioredoxin reductase (NADPH): B586_02620, B586_13235, B586_16720.
- Methylselenic acid => Methaneselenol. 2 NADPH + 2 H+ + Methylselenic acid <=> 2 NADP+ + 2 H2O + Methaneselenol (R09372, EC 1.8.1.9). Catalysed by thioredoxin reductase (NADPH): B586_02620, B586_13235, B586_16720.

[Compounds on the reference map, across all species]
Protein; L-Alanine; Hydrogen selenide; Dimethyl selenide; Selenophosphoric acid; L-Selenomethionine; Selenomethionyl-tRNA(Met); Selenite; Adenylyl selenate; L-Selenocysteine; Se-Methyl-L-selenocysteine; Se-Methylselenomethionine; gamma-Glutamyl-Se-methylselenocysteine; Selenate; Selenohomocysteine; L-Selenocystathionine; Methaneselenol; L-Seryl-tRNA(Sec); L-Selenocysteinyl-tRNA(Sec); O-Phosphoseryl-tRNA(Sec); Selenodiglutathione; Glutathioselenol; Trimethylselenonium; 1-Methylseleno-N-acetyl-D-galactosamine; Methylselenic acid; Methylselenopyruvate; Methylselenocysteine Se-oxide

Name of this pathway: Selenocompound metabolism - Mycobacterium haemophilum
KEGG pathway mhad00450
Class: Metabolism > Metabolism of other amino acids
